RNA biosynthesis > transcriptional regulation > AHL transcription factor superfamily > clade-B transcription factor (AHL)
Manihot esculenta, MapMan bin assignment (MapMan store resource 540)

Identifier: 15.5.8.2
Parent bin: RNA biosynthesis > transcriptional regulation > AHL transcription factor superfamily

Genes assigned to this bin (22):
LOC110630827, LOC110610235, LOC110621821, LOC110601922, LOC110606427, LOC110612780, LOC110627148, LOC110616025, LOC110609052, LOC110615611, LOC110615714, LOC110605347, manes.02g116300, LOC110620279, LOC110599962, LOC110616735, LOC110622695, manes.09g061800, LOC110615316, manes.s088800, LOC110628415, LOC110616156
